Organism: Caminicella sporogenes DSM 14501. Proteins placed by automatic annotation (unreviewed entries).

Sub-pathway: indole and pyruvate from L-tryptophan
Step 1 of 1: tryptophanase (EC 4.1.99.1). Genes: tnaA (SAMN02745883_01812, A0A1M6RIQ8)
  L-tryptophan + H2O = indole + pyruvate + NH4(+) [RHEA:19553]

Pathway: L-tryptophan degradation via pyruvate pathway (amino-acid degradation) in Caminicella sporogenes DSM 14501.
